Phospholipid metabolism in Thermogemmatispora tikiterensis

Class: Lipid metabolism. Proteins placed by automatic annotation (unreviewed entries).

Member: acyl phosphate:glycerol-3-phosphate acyltransferase (EC 2.3.1.275). Genes: plsY (A4R35_17965, A0A328VK05)
  an acyl phosphate + sn-glycerol 3-phosphate = a 1-acyl-sn-glycero-3-phosphate + phosphate [RHEA:34075]
Member: phosphate acyltransferase (EC 2.3.1.274). Genes: plsX (A4R35_13625, A0A328VI65)
  a fatty acyl-[ACP] + phosphate = an acyl phosphate + holo-[ACP] [RHEA:42292]
